Organism: Ochrobactrum soli. Proteins placed by automatic annotation (unreviewed entries).

Member: thymidylate synthase (EC 2.1.1.45). Genes: thyA (HKX02_13710, A0A2P9HNV1)
  dUMP + (6R)-5,10-methylene-5,6,7,8-tetrahydrofolate = 7,8-dihydrofolate + dTMP [RHEA:12104]

Pathway: dTTP biosynthesis (pyrimidine metabolism) in Ochrobactrum soli.
